Carbohydrate-active enzymes of one genome, by CAZy family (locus or protein name [GenBank protein]).
Glycoside Hydrolases (GH) in 61 proteins; GlycosylTransferases (GT) in 43 proteins; Carbohydrate Esterases (CE) in 6 proteins; Carbohydrate-Binding Modules (CBM) in 12 proteins

GH1 (4): HV081_17335 [QLN69545.1]; HV081_06765 [QLN67655.1]; HV081_18075 [QLN69679.1]; HV081_16090 [QLN69322.1]
GH2 (4): HV081_05030 [QLN67339.1]; HV081_11455 [QLN68497.1]; HV081_15345 (LacZ) [QLN69208.1]; HV081_18765 (LacZ) [QLN69795.1]
GH3 (3): HV081_08445 (NagZ) [QLN70493.1]; HV081_14500 (BglX) [QLN69048.1]; HV081_09190 [QLN68092.1]
GH4 (2): HV081_00075 [QLN66454.1]; HV081_16415 [QLN69382.1]
GH8 (2): HV081_21185 (BcsZ) [QLN70620.1]; HV081_21215 [QLN70623.1]
GH13 (6): HV081_02490 (TreC) [QLN66888.1]; HV081_10680 [QLN68358.1]; HV081_13425 (AmyA) [QLN70546.1]; HV081_00730 [QLN66575.1]; HV081_11360 (TreY) [QLN68479.1]; HV081_11125 [QLN70527.1]
GH18 (1): HV081_08840 [QLN68032.1]
GH18+CBM5+CBM5 (1): HV081_07140 [QLN67728.1]
GH19+CBM73 (1): HV081_07150 [QLN67730.1]
GH20 (1): HV081_02510 [QLN66891.1]
GH23 (5): HV081_12665 (EmtA) [QLN68716.1]; HV081_07145 (IagB) [QLN67729.1]; HV081_16550 (MltF) [QLN69409.1]; HV081_03180 (SltY) [QLN67003.1]; HV081_18345 (MltC) [QLN70588.1]
GH23+CBM50+CBM50 (1): HV081_04205 (MltD) [QLN67186.1]
GH24 (2): HV081_21120 (fragment) [QLN70218.1]; HV081_08615 [QLN70496.1]
GH31 (3): HV081_22030 [QLN70374.1]; HV081_06790 [QLN67660.1]; HV081_00335 (YicI) [QLN66500.1]
GH32 (2): HV081_14385 [QLN69027.1]; HV081_11515 [QLN68507.1]
GH36 (1): HV081_21905 [QLN70351.1]
GH37 (2): HV081_12645 [QLN68712.1]; HV081_21105 (TreF) [QLN70215.1]
GH38 (2): HV081_06295 (MngB) [QLN67568.1]; HV081_02470 [QLN66885.1]
GH43+CBM91 (1): HV081_02590 [QLN66905.1]
GH65 (1): HV081_11160 [QLN68444.1]
GH73 (2): HV081_00735 [QLN66576.1]; HV081_08315 (FlgJ) [QLN67942.1]
GH77 (1): HV081_20780 (MalQ) [QLN70159.1]
GH102 (1): HV081_17730 (MltA) [QLN69621.1]
GH103 (1): HV081_17255 (MltB) [QLN69529.1]
GH186 (2): HV081_08160 (MdoG) [QLN67912.1]; HV081_10745 [QLN68370.1]
GHnc (3): HV081_00105 [QLN66460.1]; HV081_23525 [QLN70825.1]; HV081_08400 (YceG) [QLN67959.1]
GT2 (12): HV081_08165 (MdoH) [QLN67913.1]; HV081_22760 [QLN70692.1]; HV081_11425 [QLN68491.1]; HV081_22715 [QLN70685.1]; HV081_00520 [QLN66536.1]; HV081_20925 [QLN70184.1]; HV081_00470 [QLN66526.1]; HV081_00450 [QLN66522.1]; HV081_18470 (PgaC) [QLN69747.1]; HV081_21000 (ArnC) [QLN70614.1]; HV081_14170 (WcaA) [QLN68986.1]; HV081_14150 (WcaE) [QLN68983.1]
GT4 (6): HV081_00480 [QLN66528.1]; HV081_14040 [QLN68962.1]; HV081_14095 (WcaL) [QLN68972.1]; HV081_14125 (WcaI) [QLN68978.1]; HV081_00485 [QLN66529.1]; HV081_22755 [QLN70691.1]
GT4+GT2 (1): HV081_22735 [QLN70689.1]
GT5 (1): HV081_20820 (GlgA) [QLN70612.1]
GT9 (3): HV081_00500 (RfaF) [QLN66532.1]; HV081_00495 (RfaC) [QLN66531.1]; HV081_00490 (RfaQ) [QLN66530.1]
GT19 (1): HV081_04055 (LpxB) [QLN67163.1]
GT20 (1): HV081_13200 (OtsA) [QLN68816.1]
GT26 (1): HV081_21500 (RffM) [QLN70277.1]
GT28 (1): HV081_03575 (MurG) [QLN67074.1]
GT30 (1): HV081_00455 (WaaA) [QLN66523.1]
GT35 (2): HV081_20815 (GlgP) [QLN70166.1]; HV081_20785 (MalP) [QLN70160.1]
GT51 (4): HV081_16400 (PbpC) [QLN69379.1]; HV081_03900 (MrcB) [QLN67132.1]; HV081_20690 (MrcA) [QLN70141.1]; HV081_19735 (MtgA) [QLN69968.1]
GT56 (1): HV081_21510 [QLN70279.1]
GT83 (1): HV081_20985 (ArnT) [QLN70196.1]
GT111+GT8 (1): HV081_22770 [QLN70694.1]
GT119 (2): HV081_03570 (FtsW) [QLN67073.1]; HV081_05945 (MrdB) [QLN67510.1]
GT120 (1): HV081_21505 (WzyE) [QLN70278.1]
GTnc (1): HV081_14160 (WcaC) [QLN68984.1]
CE4 (1): HV081_07815 (PuuE) [QLN67852.1]
CE4+GH153 (1): HV081_18465 (PgaB) [QLN69746.1]
CE8 (1): HV081_06470 [QLN67596.1]
CE9 (1): HV081_06095 (NagA) [QLN67531.1]
CE11 (1): HV081_03605 (LpxC) [QLN67080.1]
CEnc (1): HV081_09005 (ChbG) [QLN68060.1]
CBM34+GH13 (1): HV081_04700 (MalZ) [QLN67275.1]
CBM48+GH13 (4): HV081_11365 (TreZ) [QLN68480.1]; HV081_11355 (GlgX) [QLN68478.1]; HV081_20830 (GlgX) [QLN70168.1]; HV081_20835 (GlgB) [QLN70169.1]
CBM50 (3): HV081_18010 [QLN69667.1]; HV081_17490 (NlpD) [QLN69575.1]; HV081_13000 (MepM) [QLN68778.1]

The entry described above is Enterobacter roggenkampii RHBSTW-00123.